A KEGG organism pathway
Organism: Corynebacterium durum (Prokaryotes > Bacteria > Actinomycetota > Corynebacterium)
Genes are placed on KEGG's reference pathway by orthology. The organism may not use every step.

[Reaction sequence 1 (genes listed for only part of it)]
(1) Pimeloyl-[acyl-carrier protein] => 8-Amino-7-oxononanoate. Reaction R10124. No gene is listed for this step.
(2) New starting compound: Pimeloyl-CoA => 8-Amino-7-oxononanoate. Reaction R03210. No gene is listed for this step.
(3) 8-Amino-7-oxononanoate => 7,8-Diaminononanoate. S-Adenosyl-L-methionine + 8-Amino-7-oxononanoate <=> S-Adenosyl-4-methylthio-2-oxobutanoate + 7,8-Diaminononanoate (R03231, EC 2.6.1.62). Catalysed by adenosylmethionine---8-amino-7-oxononanoate aminotransferase: bioA (CDUR_06215).
(4) 7,8-Diaminononanoate => Dethiobiotin. ATP + 7,8-Diaminononanoate + CO2 <=> ADP + Orthophosphate + Dethiobiotin (R03182, EC 6.3.3.3). Catalysed by dethiobiotin synthetase: bioD (CDUR_06220).
(5) Dethiobiotin => Biotin. Dethiobiotin + Sulfur donor + 2 S-Adenosyl-L-methionine + 2 e- + 2 H+ <=> Biotin + 2 L-Methionine + 2 5'-Deoxyadenosine (R01078, EC 2.8.1.6). Catalysed by biotin synthase: bioB (CDUR_08785).

[Further reactions]
* 8-Amino-7-(carboxyamino)nonanoate => Dethiobiotin. 8-Amino-7-(carboxyamino)nonanoate + ATP <=> Dethiobiotin + ADP + Orthophosphate (R12934, EC 6.3.3.3). Catalysed by dethiobiotin synthetase: bioD.
* Biotin => Biotinyl-5'-AMP. ATP + Biotin <=> Diphosphate + Biotinyl-5'-AMP (R01074, EC 6.3.4.15). Catalysed by BirA family transcriptional regulator, biotin operon repressor / biotin---[acetyl-CoA-carboxylase] ligase: birA (CDUR_02850).
* Biotinyl-5'-AMP => Holo-[carboxylase]. Biotinyl-5'-AMP + Apo-[carboxylase] <=> AMP + Holo-[carboxylase] (R05145, EC 6.3.4.15). Catalysed by BirA family transcriptional regulator, biotin operon repressor / biotin---[acetyl-CoA-carboxylase] ligase: birA.

Name of this pathway: Biotin metabolism - Corynebacterium durum
KEGG pathway cdur00780
Class: Metabolism > Metabolism of cofactors and vitamins
